lipid IVA biosynthesis

Organism: Synechococcus elongatus PCC 7942
Source: SynelCyc 26.5
This pathway was predicted computationally in this organism.

Reaction steps:
1. a (3R)-3-hydroxytetradecanoyl-[acp] + UDP-N-acetyl-α-D-glucosamine => UDP-3-O-[(3R)-3-hydroxymyristoyl]-N-acetyl-α-D-glucosamine + a soluble [acyl-carrier protein] (EC 2.3.1.129; UDPNACETYLGLUCOSAMACYLTRANS-RXN)
   enzyme: acyl-(acyl-carrier-protein)--UDP-N- acetylglucosamine O-acyltransferase, encoded by lpxA2 (SYNPCC7942_2371), lpxA1 (SYNPCC7942_0931); located in cytosol
2. UDP-3-O-[(3R)-3-hydroxymyristoyl]-N-acetyl-α-D-glucosamine + H2O => UDP-3-O-(3-hydroxymyristoyl)-α-D-glucosamine + acetate (EC 3.5.1.108; UDPACYLGLCNACDEACETYL-RXN)
   enzyme: UDP-3-0-acyl N-acetylglucosamine deacetylase, encoded by lpxC (SYNPCC7942_0929)
3. a (3R)-3-hydroxytetradecanoyl-[acp] + UDP-3-O-(3-hydroxymyristoyl)-α-D-glucosamine => UDP-2-N,3-O-bis[(3R)-3-hydroxytetradecanoyl]-α-D-glucosamine + a soluble [acyl-carrier protein] + H+ (EC 2.3.1.191; UDPHYDROXYMYRGLUCOSAMNACETYLTRANS-RXN)
   enzyme: UDP-3-O-(3-hydroxymyristoyl) glucosamine N-acyltransferase, encoded by lpxD (SYNPCC7942_1449)
4. H2O + UDP-2-N,3-O-bis[(3R)-3-hydroxytetradecanoyl]-α-D-glucosamine => 2 H+ + 2,3-bis[(3R)-3-hydroxymyristoyl]-α-D-glucosaminyl 1-phosphate + UMP (EC 3.6.1.54; LIPIDXSYNTHESIS-RXN)
   no enzyme is linked to this step in the database
5. 2,3-bis[(3R)-3-hydroxymyristoyl]-α-D-glucosaminyl 1-phosphate + UDP-2-N,3-O-bis[(3R)-3-hydroxytetradecanoyl]-α-D-glucosamine => H+ + lipid A disaccharide + UDP (EC 2.4.1.182; LIPIDADISACCHARIDESYNTH-RXN)
   enzyme: lipid-A-disaccharide synthase, encoded by lpxB (SYNPCC7942_0932)
6. lipid A disaccharide + ATP => H+ + lipid IVA + ADP (EC 2.7.1.130; TETRAACYLDISACC4KIN-RXN)
   no enzyme is linked to this step in the database

Genes (5): lpxA2, lpxA1, lpxC, lpxD, lpxB

Identifier: NAGLIPASYN-PWY
Synonyms: lipid-A-precursor biosynthesis
Pathway class: Fatty Acid and Lipid Biosynthesis; Lipopolysaccharide Biosynthesis
Linked pathways: UDP-N-acetyl-α-D-glucosamine -> UDP-N-acetyl-D-glucosamine biosynthesis I
Evidence: computational

Summary:
Lipopolysaccharides (LPS) were isolated from four species of cyanobacteria (Anabaena flos-aquae UTEX 1444. A. cylindrica, Oscillatoria tenuis, and O. brevis) frequently occurring in drinking-water supplies. The cyanobacterial LPS contained glucose, xylose, mannose, and rhamnose, but differed from the LPS derived from most gram-negative bacteria because of the variable presence of 2-keto-3-deoxyoctonate, heptose, galactose, and glucosamine.

Cyanobacterial lipid A is characterized by long-chain saturated and unsaturated fatty acids and hydroxy fatty acids which show great diversity. Unlike lipid A from heterotrophic gram-negative bacteria, lipid A from cyanobacteria usually lacks phosphates. The detection of distinct O-antigen chemotypes indicates that LPS may be used for taxonomic classification. Isolated cyanobacterial LPS always induced Limulus amoebocyte lysate gelation. A. flos-aquae LPS gave a positive Schwartzman reaction. Endotoxins from A. cylindrica and O. brevis were toxic to mice when injected intraperitoneally. The cyanobacterial endotoxins showed generally lower biological activity than did LPS derived from common heterotrophic gram-negative bacteria. Nevertheless, cyanobacteria in algal blooms may be a significant source of endotoxins in water supplies [PMID 6798930].
